Pathway: Histidine metabolism - Rhizobium johnstonii
KEGG pathway rle00340
Organism: Rhizobium johnstonii (Prokaryotes > Bacteria > Alphaproteobacteria > Rhizobium)
Derived from the reference map by orthology, which does not show that the pathway is active here.
Class: Metabolism > Amino acid metabolism

[Histidine biosynthesis, PRPP => histidine (module M00026, complete in this genome)]
1) 5-Phospho-alpha-D-ribose 1-diphosphate <=> 1-(5-Phospho-D-ribosyl)-ATP. 1-(5-Phospho-D-ribosyl)-ATP + Diphosphate <=> ATP + 5-Phospho-alpha-D-ribose 1-diphosphate (R01071, EC 2.4.2.17). Catalysed by ATP phosphoribosyltransferase: hisG (RL0879); ATP phosphoribosyltransferase regulatory subunit: hisZ (RL0878).
2) 1-(5-Phospho-D-ribosyl)-ATP => Phosphoribosyl-AMP. 1-(5-Phospho-D-ribosyl)-ATP + H2O <=> Phosphoribosyl-AMP + Diphosphate (R04035, EC 3.6.1.31). Catalysed by phosphoribosyl-ATP pyrophosphohydrolase: RL0041.
3) Phosphoribosyl-AMP => 5-(5-Phospho-D-ribosylaminoformimino)-1-(5-phosphoribosyl)-imidazole-4-carboxamide. Phosphoribosyl-AMP + H2O <=> 5-(5-Phospho-D-ribosylaminoformimino)-1-(5-phosphoribosyl)-imidazole-4-carboxamide (R04037, EC 3.5.4.19). Catalysed by phosphoribosyl-AMP cyclohydrolase: hisI (RL2532).
4) 5-(5-Phospho-D-ribosylaminoformimino)-1-(5-phosphoribosyl)-imidazole-4-carboxamide <=> N-(5'-Phospho-D-1'-ribulosylformimino)-5-amino-1-(5''-phospho-D-ribosyl)-4-imidazolecarboxamide (R04640, EC 5.3.1.16). Catalysed by phosphoribosylformimino-5-aminoimidazole carboxamide ribotide isomerase: hisA (RL0043).
5) N-(5'-Phospho-D-1'-ribulosylformimino)-5-amino-1-(5''-phospho-D-ribosyl)-4-imidazolecarboxamide => D-erythro-1-(Imidazol-4-yl)glycerol 3-phosphate. N-(5'-Phospho-D-1'-ribulosylformimino)-5-amino-1-(5''-phospho-D-ribosyl)-4-imidazolecarboxamide + L-Glutamine <=> D-erythro-1-(Imidazol-4-yl)glycerol 3-phosphate + 1-(5'-Phosphoribosyl)-5-amino-4-imidazolecarboxamide + L-Glutamate (R04558, EC 4.3.2.10). Catalysed by imidazole glycerol-phosphate synthase subunit HisF: hisF (RL0042), RL0819; imidazole glycerol-phosphate synthase subunit HisH: hisH (RL0046), hisH2 (RL0820).
6) D-erythro-1-(Imidazol-4-yl)glycerol 3-phosphate => 3-(Imidazol-4-yl)-2-oxopropyl phosphate. D-erythro-1-(Imidazol-4-yl)glycerol 3-phosphate <=> 3-(Imidazol-4-yl)-2-oxopropyl phosphate + H2O (R03457, EC 4.2.1.19). Catalysed by imidazoleglycerol-phosphate dehydratase: hisB (RL0048).
7) 3-(Imidazol-4-yl)-2-oxopropyl phosphate <=> L-Histidinol phosphate. L-Histidinol phosphate + 2-Oxoglutarate <=> 3-(Imidazol-4-yl)-2-oxopropyl phosphate + L-Glutamate (R03243, EC 2.6.1.9). Catalysed by histidinol-phosphate aminotransferase: hisC3 (RL1482), hisC1 (RL4338), hisC2 (RL4629).
8) L-Histidinol phosphate => L-Histidinol. L-Histidinol phosphate + H2O <=> L-Histidinol + Orthophosphate (R03013, EC 3.1.3.15). Catalysed by histidinol-phosphatase: RL4091.
9) L-Histidinol => L-Histidinal. L-Histidinol + NAD+ <=> L-Histidinal + NADH + H+ (R03012, EC 1.1.1.23). Catalysed by histidinol dehydrogenase: hisD1 (RL0613).
10) L-Histidinal => L-Histidine. L-Histidinal + H2O + NAD+ <=> L-Histidine + NADH + H+ (R01163, EC 1.1.1.23). Catalysed by histidinol dehydrogenase: hisD1.

[Histidine degradation, histidine => N-formiminoglutamate => glutamate (module M00045, complete in this genome)]
1) L-Histidine => Urocanate. L-Histidine <=> Urocanate + Ammonia (R01168, EC 4.3.1.3). Catalysed by histidine ammonia-lyase: hutH1 (RL4470), hutH2 (RL0369), pRL120749, hutH1 (pRL110205), hutH2 (pRL110215).
2) Urocanate => 4-Imidazolone-5-propanoate. 4-Imidazolone-5-propanoate <=> Urocanate + H2O (R02914, EC 4.2.1.49). Catalysed by urocanate hydratase: pRL110203, hutU (RL0364).
3) 4-Imidazolone-5-propanoate => N-Formimino-L-glutamate. 4-Imidazolone-5-propanoate + H2O <=> N-Formimino-L-glutamate (R02288, EC 3.5.2.7). Catalysed by imidazolonepropionase: hutI (pRL110206).
4) N-Formimino-L-glutamate => N-Formyl-L-glutamate. N-Formimino-L-glutamate + H2O <=> N-Formyl-L-glutamate + Ammonia (R02286, EC 3.5.3.13). Catalysed by formimidoylglutamate deiminase: pRL110207.
5) N-Formyl-L-glutamate => L-Glutamate. N-Formyl-L-glutamate + H2O <=> Formate + L-Glutamate (R00525, EC 3.5.1.68). Catalysed by N-formylglutamate deformylase: pRL110204.

[Further reactions]
- Imidazole-4-acetaldehyde => Imidazole-4-acetate. Imidazole-4-acetaldehyde + NAD+ + H2O <=> Imidazole-4-acetate + NADH + H+ (R04065, EC 1.2.1.3). Catalysed by aldehyde dehydrogenase (NAD+): RL2745, pRL120630, pRL110154.
- N-Methylhistamine => Methylimidazole acetaldehyde. N-Methylhistamine + H2O + Oxygen <=> Methylimidazole acetaldehyde + Ammonia + Hydrogen peroxide (R04674, EC 1.4.3.4). Catalysed by monoamine oxidase: pRL120187, pRL110538.

[Modules complete in this genome]
- Histidine biosynthesis, PRPP => histidine (M00026)
- Histidine degradation, histidine => N-formiminoglutamate => glutamate (M00045)
